Organism: Physcomitrium patens
Source: MapMan bin assignment (MapMan store resource 542)

Trimethylguanosine synthase (1):
pp3c22_18570v3.1

MapMan bin: RNA processing > RNA modification > RNA 5'-end processing > RNA cap hypermethylation
Identifier: 16.2.1.4
Parent bin: RNA processing > RNA modification > RNA 5'-end processing
Child terms with annotated genes: RNA processing > RNA modification > RNA 5'-end processing > RNA cap hypermethylation > trimethylguanosine synthase (TGS1) (1)
